# Flagellar assembly - Sphingomicrobium maritimum
KEGG pathway smat02040
Organism: Sphingomicrobium maritimum (Prokaryotes > Bacteria > Alphaproteobacteria > Sphingomicrobium)
Genes are placed on KEGG's reference pathway by orthology. The organism may not use every step.
Only part of this genome's gene assignments is listed here.
Class: Cellular Processes > Cell motility

Genes
- rpoD (WJT74_04430): RNA polymerase primary sigma factor [K03086]
- rpoN (WJT74_10430): RNA polymerase sigma-54 factor [K03092]
